DNA replication in Alkalilimnicola ehrlichii

Class: Genetic information processing. Proteins placed by automatic annotation (unreviewed entries).

Member: ribonucleoside-diphosphate reductase (EC 1.17.4.1). Genes: CAL65_00085 (A0A3E0X2K0)
  a 2'-deoxyribonucleoside 5'-diphosphate + [thioredoxin]-disulfide + H2O = a ribonucleoside 5'-diphosphate + [thioredoxin]-dithiol [RHEA:23252]
